One subsystem of Path2Models BMID000000140827, a genome-scale metabolic model of Sulfurovum sp. (strain NBC37-1): 8 reactions and 29 genes.
The model assigns no subsystems; reactions are grouped by the KEGG pathway of their KEGG reaction, so a group may be only a fragment of its pathway. Arrows are two-way because the pipeline did not curate directions.

reaction | equation | compartment | EC | gene rule | PMID
Succinate:ubiquinone oxidoreductase | succinate(2-) + Ubiquinone ⇌ Ubiquinol + fumarate(2-) | intracellular | 1.3.5.1 | SUN_0412 or SUN_0413 or SUN_0414 or SUN_1200 or SUN_1201 or SUN_1202 | -
butanal:NADP+ oxidoreductase (CoA-acylating) | H(+) + butanoyl-CoA + NADPH ⇌ butanal + CoA + NADP(+) | intracellular | 1.2.1.10, 1.2.1.57 | - | -
R03545 | H(+) + butanal + NADPH ⇌ butan-1-ol + NADP(+) | intracellular | 1.1.1.- | - | -
(S)-3-Hydroxybutanoyl-CoA hydro-lyase | H2O + crotonoyl-CoA(4-) ⇌ (S)-3-hydroxybutanoyl-CoA(4-) | intracellular | 4.2.1.-, 4.2.1.116, 4.2.1.17, 4.2.1.55 | MetaCyc_GH25_572_MONOMER | -
pyruvate:ferredoxin 2-oxidoreductase (CoA-acetylating) | H(+) + CO(2) + reduced ferredoxin + acetyl-CoA(4-) ⇌ CoA + oxidized ferredoxin + pyruvate | intracellular | 1.2.7.-, 1.2.7.1 | SUN_0198 or SUN_0199 or SUN_0200 or SUN_0201 or SUN_0968 or SUN_0970 or SUN_0971 or SUN_1208 or SUN_1209 or SUN_1210 or MetaCyc_GH25_207_MONOMER or MetaCyc_GH25_208_MONOMER or MetaCyc_GH25_209_MONOMER or MetaCyc_GH25_210_MONOMER | -
pyruvate:pyruvate acetaldehydetransferase (decarboxylating) | H(+) + 2 pyruvate ⇌ CO(2) + 2-acetyllactate | intracellular | 2.2.1.6, 4.1.3.18 | SUN_1822 or SUN_1823 or SUN_2140 or MetaCyc_GH25_1853_MONOMER or MetaCyc_GH25_1854_MONOMER or MetaCyc_GH25_2173_MONOMER | -
2-Acetolactate carboxy-lyase | H(+) + 2-acetyllactate ⇌ CO(2) + (R)-acetoin | intracellular | 4.1.1.5 | SUN_0870 or MetaCyc_GH25_885_MONOMER | -
Acetyl-CoA:formate C-acetyltransferase | CoA + pyruvate ⇌ acetyl-CoA(4-) + formate | intracellular | 1.97.1.4, 2.3.1.54 | SUN_0198 or SUN_0199 or SUN_0200 or SUN_0201 or SUN_0968 or SUN_0970 or SUN_0971 or SUN_1208 or SUN_1209 or SUN_1210 | -

Genes: SUN_0198, SUN_0199, SUN_0200, SUN_0201, SUN_0968, SUN_0970, SUN_0971, SUN_1208, SUN_1209, SUN_1210, MetaCyc_GH25_207_MONOMER, MetaCyc_GH25_208_MONOMER, MetaCyc_GH25_209_MONOMER, MetaCyc_GH25_210_MONOMER, SUN_1822, SUN_1823, SUN_2140, MetaCyc_GH25_1853_MONOMER, MetaCyc_GH25_1854_MONOMER, MetaCyc_GH25_2173_MONOMER, SUN_0870, MetaCyc_GH25_885_MONOMER, SUN_0412, SUN_0413, SUN_0414, SUN_1200, SUN_1201, SUN_1202, MetaCyc_GH25_572_MONOMER

Subsystem: Butanoate metabolism